Phenylalanine metabolism - Staphylococcus auricularis
KEGG pathway saul00360
Organism: Staphylococcus auricularis (Prokaryotes > Bacteria > Bacilli > Staphylococcus)
Genes are placed on KEGG's reference pathway by orthology. The organism may not use every step.
Class: Metabolism > Amino acid metabolism

Reactions
(3S)-3-Hydroxyadipyl-CoA => 3-Oxoadipyl-CoA. (3S)-3-Hydroxyadipyl-CoA + NAD+ <=> 3-Oxoadipyl-CoA + NADH + H+ (R06941, EC 1.1.1.157). Catalysed by 3-hydroxybutyryl-CoA dehydrogenase: I6G39_00315, I6G39_10415.
Phenylpyruvate <=> L-Phenylalanine. L-Phenylalanine + 2-Oxoglutarate <=> Phenylpyruvate + L-Glutamate (R00694, EC 2.6.1.9). Catalysed by histidinol-phosphate aminotransferase: hisC (I6G39_09155).
D-Phenylalanine <=> Phenylpyruvate. D-Phenylalanine + 2-Oxoglutarate <=> Phenylpyruvate + D-Glutamate (R01582, EC 2.6.1.21). Catalysed by D-alanine transaminase: dat (I6G39_04900).
